L-proline degradation into L-glutamate in Rhizoclosmatium globosum

Class: Amino-acid degradation. Proteins placed by automatic annotation (unreviewed entries).

Sub-pathway: L-glutamate from L-proline
Step 2 of 2: L-glutamate gamma-semialdehyde dehydrogenase (EC 1.2.1.88). Genes: BCR33DRAFT_753808 (A0A1Y2CBX0)
  L-glutamate 5-semialdehyde + NAD(+) + H2O = L-glutamate + NADH + 2 H(+) [RHEA:30235]
